Organism: Actinidia chinensis
Source: MapMan bin assignment (PLAZA 5.0)

Genes assigned to this bin (2):
- Actinidia07413
- Actinidia32680

MapMan bin: Multi-process regulation > UPR (Unfolded Protein Response) signalling > S1P/S2P-bZIP17/28 pathway > transcription factor protease (S1P)
Identifier: 27.11.2.1
Parent bin: Multi-process regulation > UPR (Unfolded Protein Response) signalling > S1P/S2P-bZIP17/28 pathway
